(R)-mevalonate biosynthesis in Bos indicus

Class: Metabolic intermediate biosynthesis. Proteins placed by automatic annotation (unreviewed entries).

Sub-pathway: (R)-mevalonate from acetyl-CoA
Step 2 of 3: hydroxymethylglutaryl-CoA synthase (EC 2.3.3.10). Genes: HMGCS2 (A0A6P5BN96), HMGCS1 (A0A6P5DJT8)
  acetoacetyl-CoA + acetyl-CoA + H2O = (3S)-3-hydroxy-3-methylglutaryl-CoA + CoA + H(+) [RHEA:10188]
Step 3 of 3: hydroxymethylglutaryl-CoA reductase (NADPH) (EC 1.1.1.34). Genes: HMGCR (A0A6P5CEB6)
  (R)-mevalonate + 2 NADP(+) + CoA = (3S)-3-hydroxy-3-methylglutaryl-CoA + 2 NADPH + 2 H(+) [RHEA:15989]
